Other glycan degradation - Dickeya dadantii 3937
KEGG pathway ddd00511
Organism: Dickeya dadantii 3937 (Prokaryotes > Bacteria > Enterobacteria > Dickeya)
Genes are placed on KEGG's reference pathway by orthology. The organism may not use every step.
Class: Metabolism > Glycan biosynthesis and metabolism

Genes
lacZ (Dda3937_00746): Beta-galactosidase [K01190; EC 3.2.1.23]
